Organism: Ananas comosus
Source: MapMan bin assignment (PLAZA 5.0)

Genes assigned to this bin (1):
- Aco009322

MapMan bin: Coenzyme metabolism > NAD/NADP biosynthesis > NAD homeostasis > nicotinate N-methyltransferase
Identifier: 7.9.6.1
Parent bin: Coenzyme metabolism > NAD/NADP biosynthesis > NAD homeostasis
